Rouxiella badensis C173
=======================

Carbohydrate-active enzymes of this genome, by CAZy family (locus or protein name [GenBank protein]).
Taxonomy ID: 1646377
Lineage: cellular organisms; Bacteria; Pseudomonadati; Pseudomonadota; Gammaproteobacteria; Enterobacterales; Yersiniaceae; Rouxiella
Glycoside Hydrolases (GH) in 58 proteins; GlycosylTransferases (GT) in 53 proteins; Polysaccharide Lyases (PL) in 3 proteins; Carbohydrate Esterases (CE) in 4 proteins; Auxiliary Activitys (AA) in 1 proteins; Carbohydrate-Binding Modules (CBM) in 16 proteins

GH1 (6): H2866_20460 [QOI55256.1]; H2866_19000 [QOI54985.1]; H2866_21330 (AscB) [QOI55419.1]; H2866_19005 [QOI54986.1]; H2866_04140 [QOI56338.1]; H2866_02925 (AscB) [QOI56124.1]
GH2 (1): H2866_04700 [QOI56441.1]
GH3 (4): H2866_15350 (NagZ) [QOI57829.1]; H2866_21500 [QOI55453.1]; H2866_08975 [QOI57215.1]; H2866_05570 (BglX) [QOI56602.1]
GH4 (3): H2866_03350 [QOI56201.1]; H2866_20050 [QOI55186.1]; H2866_17825 [QOI54764.1]
GH10 (1): H2866_17795 [QOI54760.1]
GH13 (2): H2866_17840 [QOI54766.1]; H2866_10425 [QOI57479.1]
GH15 (1): H2866_21450 [QOI55443.1]
GH18+CBM12 (1): H2866_00840 [QOI55760.1]
GH18+CBM73 (1): H2866_11660 [QOI53661.1]
GH20 (1): H2866_10595 [QOI57507.1]
GH23 (5): H2866_12290 (MltF) [QOI53768.1]; H2866_04850 (MltC) [QOI56469.1]; H2866_15810 [QOI57835.1]; H2866_10805 (SltY) [QOI57543.1]; H2866_20640 [QOI57896.1]
GH23+CBM50+CBM50 (1): H2866_03405 (MltD) [QOI56211.1]
GH24 (2): H2866_03500 [QOI56229.1]; H2866_15015 [QOI54259.1]
GH28 (1): H2866_05460 [QOI57717.1]
GH31 (1): H2866_02670 [QOI56078.1]
GH32 (2): H2866_17855 [QOI54769.1]; H2866_22310 [QOI55596.1]
GH37 (1): H2866_10600 (TreF) [QOI57508.1]
GH42 (1): H2866_04920 [QOI56483.1]
GH43 (2): H2866_11265 [QOI57628.1]; H2866_05480 (fragment) [QOI56585.1]
GH77 (1): H2866_06935 (MalQ) [QOI56847.1]
GH78 (2): H2866_17525 [QOI54712.1]; H2866_22770 [QOI58024.1]
GH102 (1): H2866_04000 (MltA) [QOI56314.1]
GH103 (2): H2866_17895 [QOI54777.1]; H2866_11705 (MltB) [QOI53669.1]
GH105 (1): H2866_04365 [QOI56381.1]
GH123 (1): H2866_04995 [QOI56498.1]
GH186 (3): H2866_15145 [QOI54283.1]; H2866_21945 [QOI55532.1]; H2866_11405 [QOI53615.1]
GHnc (4): H2866_23325 [QOI58087.1]; H2866_22630 [QOI57999.1]; H2866_08195 [QOI57074.1]; H2866_15305 (MltG) [QOI54314.1]
GT1 (2): H2866_00495 [QOI55699.1]; H2866_17595 [QOI54724.1]
GT2 (15): H2866_08460 [QOI57124.1]; H2866_20915 [QOI55340.1]; H2866_20930 [QOI55343.1]; H2866_15150 (MdoH) [QOI54284.1]; H2866_03670 [QOI56258.1]; H2866_21150 [QOI57900.1]; H2866_21175 [QOI55390.1]; H2866_05510 (fragment) [QOI56590.1]; H2866_06230 [QOI56720.1]; H2866_15885 (ArnC) [QOI54417.1]; H2866_05515 [QOI56591.1]; H2866_05500 [QOI56588.1]; H2866_00125 [QOI55635.1]; H2866_00695 [QOI55734.1]; H2866_05505 (fragment) [QOI56589.1]
GT4 (4): H2866_08475 [QOI57127.1]; H2866_08470 [QOI57126.1]; H2866_05520 [QOI56592.1]; H2866_20925 [QOI55342.1]
GT5 (1): H2866_06990 (GlgA) [QOI56858.1]
GT9 (6): H2866_18945 [QOI54975.1]; H2866_08500 (RfaC) [QOI57132.1]; H2866_08505 (RfaF) [QOI57133.1]; H2866_16410 [QOI54510.1]; H2866_08490 [QOI57130.1]; H2866_08480 (RfaQ) [QOI57128.1]
GT14 (1): H2866_05475 [QOI56584.1]
GT19 (1): H2866_03835 (LpxB) [QOI56283.1]
GT20 (1): H2866_10605 (OtsA) [QOI57509.1]
GT25 (1): H2866_18955 (fragment) [QOI54977.1]
GT26 (1): H2866_08945 (RffM) [QOI57213.1]
GT28 (1): H2866_11160 (MurG) [QOI57609.1]
GT30 (1): H2866_08465 (WaaA) [QOI57125.1]
GT35 (2): H2866_06940 (MalP) [QOI56848.1]; H2866_06985 (GlgP) [QOI56857.1]
GT51 (4): H2866_11445 (MrcB) [QOI53623.1]; H2866_02735 (PbpC) [QOI56089.1]; H2866_06840 (MrcA) [QOI56829.1]; H2866_10280 (MtgA) [QOI57453.1]
GT56 (1): H2866_08935 [QOI57211.1]
GT73 (1): H2866_08495 [QOI57131.1]
GT81 (1): H2866_18515 [QOI54895.1]
GT83 (1): H2866_15900 (ArnT) [QOI54419.1]
GT84+GH189+GH94 (1): H2866_19250 [QOI57880.1]
GT111+GT8 (1): H2866_20940 [QOI55345.1]
GT119 (2): H2866_11155 (FtsW) [QOI57608.1]; H2866_13225 (MrdB) [QOI53943.1]
GT120 (1): H2866_08940 (WzyE) [QOI57212.1]
GT121 (1): H2866_12420 [QOI53793.1]
GT124 (1): H2866_05490 [QOI56586.1]
PL9 (1): H2866_18360 [QOI54865.1]
PL22 (1): H2866_01270 [QOI55831.1]
PL38 (1): H2866_18380 [QOI54869.1]
CE4 (1): H2866_03360 (PuuE) [QOI56203.1]
CE8 (1): H2866_13735 [QOI54029.1]
CE9 (1): H2866_13365 (NagA) [QOI53964.1]
CE11 (1): H2866_11190 (LpxC) [QOI57615.1]
AA10+CBM5 (1): H2866_00405 [QOI55683.1]
CBM5 (3): H2866_21550 [QOI55462.1]; H2866_04490 [QOI56402.1]; H2866_04660 [QOI56433.1]
CBM5+CBM73+GH19 (1): H2866_05070 [QOI57711.1]
CBM48+GH13 (3): H2866_07005 (GlgB) [QOI56861.1]; H2866_07000 (GlgX) [QOI56860.1]; H2866_18540 (GlgX) [QOI54900.1]
CBM50 (2): H2866_17710 (MepM) [QOI54744.1]; H2866_11675 (NlpD) [QOI53663.1]
CBM50+CBM50 (1): H2866_06090 (AmiB) [QOI56696.1]
CBM73 (1): H2866_10765 [QOI57537.1]